MapMan bin: Amino acid metabolism > degradation > branched-chain amino acid > isoleucine
Species: Acer truncatum
Database: MapMan bin assignment (PLAZA 5.0)
Identifier: 4.2.7.7
Parent bin: Amino acid metabolism > degradation > branched-chain amino acid
Child terms with annotated genes: Amino acid metabolism > degradation > branched-chain amino acid > isoleucine > 3-hydroxypropionate dehydrogenase (1)

Amino acid metabolism > degradation > branched-chain amino acid > isoleucine > 3-hydroxypropionate dehydrogenase (1):
- Atru.chr10.805
